MapMan bin: Cytoskeleton organisation > microfilament network > myosin microfilament-based motor protein activities > class XI myosin
Species: Medicago truncatula
Database: MapMan bin assignment (PLAZA 5.0)
Identifier: 20.2.4.1
Parent bin: Cytoskeleton organisation > microfilament network > myosin microfilament-based motor protein activities

Genes assigned to this bin (11):
- Medtr4g125690
- Medtr7g099290
- Medtr1g015620
- Medtr1g069290
- Medtr7g115430
- Medtr1g080600
- Medtr1g037500
- Medtr3g105200
- Medtr1g070400
- Medtr1g070280
- Medtr2g062660
